A KEGG organism pathway
Organism: Nocardioides dongxiaopingii (Prokaryotes > Bacteria > Actinomycetota > Nocardioides)
The steps and any description are KEGG's general ones. This genome's genes are matched to them by orthology.

Reaction sequence 1
(1) Acetyl-CoA <=> Acetyl phosphate. Acetyl-CoA + Orthophosphate <=> CoA + Acetyl phosphate (R00230, EC 2.3.1.8). Catalysed by phosphate acetyltransferase: FE634_08570.
(2) Acetyl phosphate <=> Acetate. ATP + Acetate <=> ADP + Acetyl phosphate (R00315, EC 2.7.2.1). Catalysed by acetate kinase: FE634_08575.

Reaction sequence 2 (genes listed for only part of it)
(1) Acetyl-CoA => Pyruvate. 2 Reduced ferredoxin + Acetyl-CoA + CO2 + 2 H+ <=> 2 Oxidized ferredoxin + Pyruvate + CoA (R01196, EC 1.2.7.11). Catalysed by 2-oxoglutarate/2-oxoacid ferredoxin oxidoreductase subunit alpha: FE634_03835; 2-oxoglutarate/2-oxoacid ferredoxin oxidoreductase subunit beta: FE634_03830.
(2) Pyruvate => Phosphoenolpyruvate. ATP + Pyruvate + H2O <=> AMP + Phosphoenolpyruvate + Orthophosphate (R00199, EC 2.7.9.2). Catalysed by pyruvate, water dikinase: ppsA (FE634_18620).
(3) Phosphoenolpyruvate => Oxaloacetate. Reaction R00345. No gene is listed for this step.
* Alternative to steps 2-3: Pyruvate => Oxaloacetate. ATP + Pyruvate + HCO3- <=> ADP + Orthophosphate + Oxaloacetate (R00344, EC 6.4.1.1). Catalysed by pyruvate carboxylase: FE634_06965.
(4) Oxaloacetate => (S)-Malate. (S)-Malate + NAD+ <=> Oxaloacetate + NADH + H+ (R00342, EC 1.1.1.37). Catalysed by malate dehydrogenase: FE634_06650.
(5) (S)-Malate <=> Fumarate. (S)-Malate <=> Fumarate + H2O (R01082, EC 4.2.1.2). Catalysed by fumarate hydratase, class I: FE634_06005; fumarate hydratase, class II: FE634_05960.
(6) Fumarate <=> Succinate. Quinone + Succinate <=> Hydroquinone + Fumarate (R02164, EC 1.3.5.1). Catalysed by succinate dehydrogenase flavoprotein subunit: FE634_06720, FE634_06750; succinate dehydrogenase iron-sulfur subunit: FE634_06715, FE634_06755; succinate dehydrogenase cytochrome b subunit: FE634_06725.
(7) Succinate => Succinyl-CoA. ATP + Succinate + CoA <=> ADP + Orthophosphate + Succinyl-CoA (R00405, EC 6.2.1.5). Catalysed by succinyl-CoA synthetase alpha subunit: sucD (FE634_06600); succinyl-CoA synthetase beta subunit: sucC (FE634_06595).
(8) Succinyl-CoA => 2-Oxoglutarate. 2 Reduced ferredoxin + Succinyl-CoA + CO2 + 2 H+ <=> 2 Oxidized ferredoxin + 2-Oxoglutarate + CoA (R01197, EC 1.2.7.11, 1.2.7.3). Catalysed by 2-oxoglutarate/2-oxoacid ferredoxin oxidoreductase subunit alpha: FE634_03835; 2-oxoglutarate/2-oxoacid ferredoxin oxidoreductase subunit beta: FE634_03830.
(9) 2-Oxoglutarate => Isocitrate. Isocitrate + NADP+ <=> 2-Oxoglutarate + CO2 + NADPH + H+ (R00267, EC 1.1.1.42). Catalysed by isocitrate dehydrogenase: FE634_06660.
(10) Isocitrate => cis-Aconitate. Isocitrate <=> cis-Aconitate + H2O (R01900, EC 4.2.1.3). Catalysed by aconitate hydratase: acnA (FE634_11255).
(11) cis-Aconitate => Citrate. Citrate <=> cis-Aconitate + H2O (R01325, EC 4.2.1.3). Catalysed by aconitate hydratase: acnA.
(12) Citrate => (3S)-Citryl-CoA. Reaction R01322. No gene is listed for this step.
(13) (3S)-Citryl-CoA => Oxaloacetate + Acetyl-CoA. Reaction R00354. No gene is listed for this step.

Further reactions
* (S)-Methylmalonyl-CoA => (R)-Methylmalonyl-CoA. (R)-Methylmalonyl-CoA <=> (S)-Methylmalonyl-CoA (R02765, EC 5.1.99.1). Catalysed by methylmalonyl-CoA/ethylmalonyl-CoA epimerase: mce (FE634_09290).
* (R)-Methylmalonyl-CoA <=> Succinyl-CoA (R00833, EC 5.4.99.2). Catalysed by methylmalonyl-CoA mutase: FE634_06760, scpA (FE634_06765).
* L-Malyl-CoA <=> Acetyl-CoA + Glyoxylate (R00473, EC 4.1.3.24). Catalysed by malyl-CoA/(S)-citramalyl-CoA lyase: FE634_19600.
* Propanoyl-CoA => L-erythro-3-Methylmalyl-CoA. Propanoyl-CoA + Glyoxylate <=> L-erythro-3-Methylmalyl-CoA (R00934, EC 4.1.3.24). Catalysed by malyl-CoA/(S)-citramalyl-CoA lyase: FE634_19600.
* (3S)-Citramalyl-CoA <=> Acetyl-CoA + Pyruvate (R00237, EC 4.1.3.25). Catalysed by malyl-CoA/(S)-citramalyl-CoA lyase: FE634_19600.
* Acetoacetyl-CoA => Acetyl-CoA. 2 Acetyl-CoA <=> CoA + Acetoacetyl-CoA (R00238, EC 2.3.1.9). Catalysed by acetyl-CoA C-acetyltransferase: FE634_01030, FE634_05140, FE634_09295, FE634_11175, FE634_20460.
* 10-Formyltetrahydrofolate => 5,10-Methenyltetrahydrofolate. 5,10-Methenyltetrahydrofolate + H2O <=> 10-Formyltetrahydrofolate + H+ (R01655, EC 3.5.4.9). Catalysed by methylenetetrahydrofolate dehydrogenase (NADP+) / methenyltetrahydrofolate cyclohydrolase: FE634_06640.
* 5,10-Methenyltetrahydrofolate => 5,10-Methylenetetrahydrofolate. 5,10-Methylenetetrahydrofolate + NADP+ <=> 5,10-Methenyltetrahydrofolate + NADPH (R01220, EC 1.5.1.5). Catalysed by methylenetetrahydrofolate dehydrogenase (NADP+) / methenyltetrahydrofolate cyclohydrolase: FE634_06640.
* 5,10-Methylenetetrahydrofolate => 5-Methyltetrahydrofolate. 5-Methyltetrahydrofolate + NAD+ <=> 5,10-Methylenetetrahydrofolate + NADH + H+ (R07168, EC 1.5.1.54). Catalysed by methylenetetrahydrofolate reductase (NADH): metF (FE634_13680).
* Acetate => Acetyl-CoA. ATP + Acetate + CoA <=> AMP + Diphosphate + Acetyl-CoA (R00235, EC 6.2.1.1). Catalysed by acetyl-CoA synthetase: acs (FE634_01945).

The pathway described above: Carbon fixation pathways in prokaryotes - Nocardioides dongxiaopingii
KEGG pathway noo00720
Class: Metabolism > Energy metabolism

Modules complete in this genome
* Phosphate acetyltransferase-acetate kinase pathway, acetyl-CoA => acetate (M00579)
